L-phenylalanine biosynthesis in Amycolatopsis sacchari

Class: Amino-acid biosynthesis. Proteins placed by automatic annotation (unreviewed entries).

Sub-pathway: phenylpyruvate from prephenate
Step 1 of 1: prephenate dehydratase (EC 4.2.1.51). Genes: SAMN05421835_106357 (A0A1I3SJ82)
  prephenate + H(+) = 3-phenylpyruvate + CO2 + H2O [RHEA:21648]
